A KEGG organism pathway
Organism: Cucurbita maxima (winter squash) (Eukaryotes > Plants > Eudicots > Cucumber family)
Derived from the reference map by orthology, which does not show that the pathway is active here.

Reactions:
  (S)-2,3-Epoxysqualene <=> beta-Amyrin (R06469, EC 5.4.99.39). Catalysed by beta-amyrin synthase: 111496120.
  beta-Amyrin => Oleanolic acid. beta-Amyrin + 3 Oxygen + 3 [Reduced NADPH---hemoprotein reductase] <=> Oleanolic acid + 3 [Oxidized NADPH---hemoprotein reductase] + 4 H2O (R10924, EC 1.14.14.126). Catalysed by beta-amyrin 28-monooxygenase: 111485071.
  (+)-Pinoresinol => Lariciresinol. Lariciresinol + NADP+ <=> (+)-Pinoresinol + NADPH + H+ (R10225, EC 1.23.1.1). Catalysed by pinoresinol/lariciresinol reductase: 111466859, 111466861, 111466862.
  Lariciresinol => Secoisolariciresinol. Secoisolariciresinol + NADP+ <=> Lariciresinol + NADPH + H+ (R10226, EC 1.23.1.2). Catalysed by pinoresinol/lariciresinol reductase: 111466859, 111466861, 111466862.
  L-Methionine => S-Adenosyl-L-methionine. Orthophosphate + Diphosphate + S-Adenosyl-L-methionine <=> ATP + L-Methionine + H2O (R00177, EC 2.5.1.6). Catalysed by S-adenosylmethionine synthetase: 111497829, 111481528, 111488251, 111477898, 111493080.
  S-Adenosyl-L-methionine => Nicotianamine. 3 S-Adenosyl-L-methionine <=> 3 5'-Methylthioadenosine + Nicotianamine (R00075, EC 2.5.1.43). Catalysed by nicotianamine synthase: 111493502, 111465632, 111486493, 111485338.
  (-)-Pinoresinol => (-)-Lariciresinol. (-)-Lariciresinol + NADP+ <=> (-)-Pinoresinol + NADPH + H+ (R10227, EC 1.23.1.3). Catalysed by pinoresinol/lariciresinol reductase: 111466859, 111466861, 111466862.
  (-)-Lariciresinol => (+)-Secoisolariciresinol. (+)-Secoisolariciresinol + NADP+ <=> (-)-Lariciresinol + NADPH + H+ (R10228, EC 1.23.1.4). Catalysed by pinoresinol/lariciresinol reductase: 111466859, 111466861, 111466862.
  cis-beta-D-Glucosyl-2-hydroxycinnamate => cis-2-Hydroxycinnamate. cis-beta-D-Glucosyl-2-hydroxycinnamate + H2O <=> cis-2-Hydroxycinnamate + D-Glucose (R04998, EC 3.2.1.21). Catalysed by beta-glucosidase: 111466814, 111482472, 111480568, 111492124, 111493363, 111496549; beta-glucosidase: 111469476, 111485719, 111473438, 111479898, 111467651, 111468112; beta-glucosidase: 111482003, 111483035, 111490063, 111476863, 111495299.
  Scopoletin => Scopolin. UDP-glucose + Scopoletin <=> UDP + Scopolin (R03594, EC 2.4.1.128). Catalysed by scopoletin glucosyltransferase: 111470960, 111470961, 111470962, 111470963, 111479995.
  3-Dehydroshikimate => 3,5-Dehydroshikimate. 3-Dehydroshikimate + NADP+ <=> 3,5-Dehydroshikimate + NADPH + H+ (R12885, EC 1.1.1.25). Catalysed by 3-dehydroquinate dehydratase / shikimate dehydrogenase: 111477786, 111499937.

Name of this pathway: Biosynthesis of various plant secondary metabolites - Cucurbita maxima (winter squash)
KEGG pathway cmax00999
Class: Metabolism > Biosynthesis of other secondary metabolites
